EMBL GEMs Kaistia soli DSM 19436, a genome-scale metabolic model of Kaistia soli DSM 19436: subsystems with one or two reactions
The model file names no subsystems; reactions are grouped by the subsystem or pathway that their identifiers have in BiGG, VMH, KEGG or MetaCyc, so a group may be only a fragment of its pathway.

Benzoate degradation
1. 3-oxoadipyl-CoA thiolase (3OXCOAT), EC 2.3.1.174
   Coenzyme A + 3-Oxoadipyl-CoA -> Acetyl-CoA + Succinyl-CoA  (cytosol)
   Genes: WP_073051883.1 or WP_073053083.1

Urea cycle and metabolism of amino groups
1. 4-Aminobutyraldehyde:NAD+ oxidoreductase (4ABUTD), EC 1.2.1.3
   4-Aminobutanal + H2O + Nicotinamide adenine dinucleotide phosphate -> 4-Aminobutanoate + 2 H+ + Nicotinamide adenine dinucleotide phosphate - reduced  (cytosol)
   Genes: WP_073051740.1

Carbohydrate Metabolism
1. Acetolactate decarboxylase (ACLDC), EC 4.1.1.5
   (S)-2-Acetolactate + H+ -> CO2 + R Acetoin  (cytosol)
   Genes: WP_073051555.1

Fatty Acid Degradation
1. Acyl-CoA dehydrogenase (butanoyl-CoA) (ACOAD1), EC 1.3.99.2
   Crotonoyl-CoA + H+ + Nicotinamide adenine dinucleotide - reduced -> Butanoyl-CoA + Nicotinamide adenine dinucleotide  (cytosol)
   Genes: WP_073051613.1
2. Acyl-CoA dehydrogenase (hexanoyl-CoA) (ACOAD2), EC 1.3.1.44
   H+ + Trans-Hex-2-enoyl-CoA + Nicotinamide adenine dinucleotide - reduced -> Hexanoyl-CoA (n-C6:0CoA) + Nicotinamide adenine dinucleotide  (cytosol)
   Genes: WP_073051613.1

Pyruvate Met
1. Acylphosphatase (2) (ACYP_2), EC 3.6.1.7
   Acetyl phosphate + H2O -> Acetate + H+ + Phosphate  (cytosol)
   Genes: WP_073055369.1

Nucleotide Metabolism
1. Adenylate kinase (Inorganic triphosphate) (ADK2), EC 2.7.4.3
   AMP + Inorganic triphosphate <-> ADP + Diphosphate  (cytosol)
   Genes: WP_073057067.1
2. CTP synthase  NH3 (CTPS1), EC 6.3.4.2
   ATP + Ammonium + UTP -> ADP + CTP + 2 H+ + Phosphate  (cytosol)
   Genes: WP_073054544.1

Purine metabolism (De novo)
1. Phosphoribosylaminoimidazole carboxylase  ATP dependent (AIRC1)
   5-amino-1-(5-phospho-D-ribosyl)imidazole + ATP + CO2 + H2O -> 5-amino-1-(5-phospho-D-ribosyl)imidazole-4-carboxylate + ADP + 2 H+ + Phosphate  (cytosol)
   Genes: WP_073056761.1 and WP_073056997.1

IMP Biosynthesis
1. Phosphoribosylaminoimidazole carboxylase (AIRCr), EC 4.1.1.21
   5-amino-1-(5-phospho-D-ribosyl)imidazole + CO2 <-> 5-amino-1-(5-phospho-D-ribosyl)imidazole-4-carboxylate + H+  (cytosol)
   Genes: WP_073056761.1 and WP_073056997.1

Stickland Reaction
1. D-alanine transaminase (ALATA_D), EC 2.6.1.21
   2-Oxoglutarate + D-Alanine <-> D-Glutamate + Pyruvate  (cytosol)
   Genes: WP_073054312.1

Redox Metabolism
1. Aldehyde dehydrogenase  formaldehyde  NAD (ALDD1), EC 1.2.1.46
   Formaldehyde + H2O + Nicotinamide adenine dinucleotide -> Formate + 2 H+ + Nicotinamide adenine dinucleotide - reduced  (cytosol)
   Genes: WP_073052547.1 or WP_073053368.1 or WP_073057465.1 or WP_073058080.1

Ubiquinone Biosynthesis
1. S-adenosylmethione:2-demthylmenaquinone methyltransferase (menaquinone 8) (AMMQT8)
   2-Demethylmenaquinone 8 + S-Adenosyl-L-methionine + H+ -> S-Adenosyl-L-homocysteine + Menaquinol 8  (cytosol)
   Genes: WP_084527011.1

Glycine, serine and threonine metabolism
1. Betaine-aldehyde dehydrogenase (BETALDHx), EC 1.2.1.8
   Betaine aldehyde + H2O + Nicotinamide adenine dinucleotide -> Glycine betaine + 2 H+ + Nicotinamide adenine dinucleotide - reduced  (cytosol)
   Genes: WP_073057890.1 or WP_084527401.1
2. L-cysteine (CYS), EC 4.2.1.22
   Hydrogen sulfide + L-Serine -> L-Cysteine + H2O  (cytosol)
   Genes: WP_073052838.1

Alternate Carbon and Nitrogen source, Amines and Polyamines Metabolism
1. Betaine-aldehyde dehydrogenase (BETALDHy), EC 1.2.1.8
   Betaine aldehyde + H2O + Nicotinamide adenine dinucleotide phosphate -> Glycine betaine + 2 H+ + Nicotinamide adenine dinucleotide phosphate - reduced  (cytosol)
   Genes: WP_073057890.1 or WP_084527401.1
2. CHOLINE-SULFATASE-RXN (CHOLSH), EC 3.1.6.6
   H2O + Choline sulfate -> Choline + H+ + Sulfate  (cytosol)
   Genes: WP_084527802.1

Starch and sucrose metabolism
1. Beta-glucoside kinase (BGLK)
   ATP + H2O + Cellobiose -> ADP + D-Glucose 6-phosphate + D-Glucose + H+  (cytosol)
   Genes: WP_073056049.1
2. Alpha glucosidase (MALT), EC 3.2.1.20
   H2O + Maltose -> 2 D-Glucose  (cytosol)
   Genes: WP_073052799.1

Other Amino Acid Metabolism
1. Choline dehydrogenase (CHOLD), EC 1.1.1.1
   Choline + Nicotinamide adenine dinucleotide -> Betaine aldehyde + H+ + Nicotinamide adenine dinucleotide - reduced  (cytosol)
   Genes: WP_073052688.1 or WP_073058086.1 or WP_084527823.1
2. G glutamyltransferase (GTMLT), EC 2.3.2.2
   L-Alanine + Reduced glutathione -> Cys-Gly + 5 L Glutamyl L alanine  (cytosol)
   Genes: WP_073055879.1

Other function
1. Choline dehydrogenase  FAD dependent (CHOLD2), EC 1.1.99.1
   Choline + Flavin adenine dinucleotide oxidized -> Betaine aldehyde + Flavin adenine dinucleotide reduced  (cytosol)
   Genes: WP_073052234.1

Purine metabolism
1. Deoxyguanosine kinase (DGNSK), EC 2.7.1.113, 2.7.1.145, 2.7.1.74
   ATP + Deoxyguanosine -> ADP + DGMP + H+  (cytosol)
2. Gnnuc (GNNUC), EC 3.2.2.8
   Guanosine + H2O -> Guanine + D-Ribose  (cytosol)
   Genes: WP_073054074.1

Riboflavin metabolism
1. GTP cyclohydrolase II (GTPCII)
   GTP + 3 H2O -> Formate + 2 H+ + Diphosphate + 2 5 Diamino 6 hydroxy 4 5 phosphoribosylamino pyrimidine  (cytosol)
   Genes: WP_073057877.1
2. Diaminohydroxyphosphoribosylaminopyrimidine deaminase (DHPPDA)
   H+ + H2O + 2 5 Diamino 6 hydroxy 4 5 phosphoribosylamino pyrimidine -> 5-Amino-6-(5'-phosphoribosylamino)uracil + Ammonium  (cytosol)
   Genes: WP_073057231.1

Valine, leucine and isoleucine degradation
1. 3-hydroxyacyl-CoA dehydratase (3-hydroxyisobutyryl-CoA) (mitochondria) (ECOAH12), EC 4.2.1.17
   H2O + 2-Methylprop-2-enoyl-CoA -> (S)-3-Hydroxyisobutyryl-CoA  (cytosol)

Fatty acid synthesis
1. Fatty acid biosynthesis (n-C20:0) (FASC200ACP)
   3 H+ + Malonyl-[acyl-carrier protein] + 2 Nicotinamide adenine dinucleotide phosphate - reduced + Octadecanoyl-ACP (n-C18:0ACP) -> Acyl carrier protein + CO2 + H2O + 2 Nicotinamide adenine dinucleotide phosphate + Eicosanoyl-ACP (n-C20:0)  (cytosol)

Methane metabolism
1. Formate dehydrogenase (FDH), EC 1.2.1.2
   Formate + Nicotinamide adenine dinucleotide -> CO2 + Nicotinamide adenine dinucleotide - reduced  (cytosol)
   Genes: (WP_073053477.1 and WP_084526877.1) or (WP_073051759.1 and WP_073051760.1 and WP_073051761.1 and WP_073051762.1)

Glyoxylate Metabolism
1. Glycolate dehydrogenase (NAD) (GLYCLTDx), EC 1.1.1.79
   Glyoxylate + H+ + Nicotinamide adenine dinucleotide - reduced -> Glycolate + Nicotinamide adenine dinucleotide  (cytosol)
   Genes: WP_073058566.1 or WP_084527693.1
2. Glycolate dehydrogenase (NADP) (GLYCLTDy), EC 1.1.1.79
   Glyoxylate + H+ + Nicotinamide adenine dinucleotide phosphate - reduced -> Glycolate + Nicotinamide adenine dinucleotide phosphate  (cytosol)
   Genes: WP_073058566.1 or WP_084527693.1

Calvin cycle/Pentose phosphate pathway
1. Glyoxalase I; Ni-dependent (GLYOX_1), EC 4.4.1.5
   (R)-S-Lactoylglutathione <-> Reduced glutathione + Methylglyoxal  (cytosol)
   Genes: WP_073058730.1

Glutathione metabolism
1. Glutathione peridoxase (GTHPi), EC 1.11.1.9
   2 Reduced glutathione + Hydrogen peroxide -> Oxidized glutathione + 2 H2O  (cytosol)
   Genes: WP_073052559.1
2. 5-Oxoproline amidohydrolase (ATP-hydrolysing) (ir) (OPAH), EC 3.5.2.9
   ATP + 2 H2O + 5-Oxoproline -> ADP + L-Glutamate + H+ + Phosphate  (cytosol)
   Genes: WP_073052417.1 or WP_084527439.1

Tyrosine metabolism
1. 2-hydroxyhepta-2,4-diene-1,7-dioate isomerase (HHDDI)
   2-Hydroxyhepta-2-4-dienedioate <-> 2-Oxohept-3-ene-1,7-dioate  (cytosol)
   Genes: WP_073053911.1 or WP_073055220.1
2. 2-oxo-hept-3-ene-1,7-dioate hydratase (OHEDH), EC 4.2.1.-
   H2O + 2-Oxohept-3-ene-1,7-dioate -> 2,4-Dihydroxyhept-2-enedioate  (cytosol)
   Genes: WP_084527625.1

Channel-type facilitator
1. Potassium transport out via proton antiport (Kt3r)
   Potassium [cytosol] + H+ [extracellular space] -> H+ [cytosol] + Potassium [extracellular space]
   Genes: WP_073051292.1 or WP_073057642.1 or WP_073057645.1 or WP_084526832.1 or WP_084527798.1

Respiratory chain
1. LDH D1 (LDH_D1)
   D-Lactate + Menaquinone 6 -> Pyruvate + Menaquinol 6  (cytosol)
   Genes: WP_084527810.1

Terpenoid backbone biosynthesis
1. 2C-methyl-D-erythritol 2,4 cyclodiphosphate dehydratase (MECDPDH_syn)
   2-C-methyl-D-erythritol 2,4-cyclodiphosphate + Nicotinamide adenine dinucleotide phosphate - reduced -> 1-hydroxy-2-methyl-2-(E)-butenyl 4-diphosphate + H2O + Nicotinamide adenine dinucleotide phosphate  (cytosol)
   Genes: WP_073056891.1

1 2 Propanediol Catabolism
1. Methylmalonate-semialdehyde dehydrogenase (propanol) (MMSAD2), EC 1.2.1.87
   Coenzyme A + Nicotinamide adenine dinucleotide + Propanal <-> H+ + Nicotinamide adenine dinucleotide - reduced + Propanoyl-CoA  (cytosol)
   Genes: WP_073050885.1

Inositol Metabolism
1. Methylmalonate-semialdehyde dehydrogenase (malonic semialdehyde) (MMSAD3), EC 1.2.1.27
   Coenzyme A + Malonate semialdehyde + Nicotinamide adenine dinucleotide -> Acetyl-CoA + CO2 + Nicotinamide adenine dinucleotide - reduced  (cytosol)
   Genes: WP_073050885.1 or WP_073058038.1

Sugar Metabolism
1. MOTS
   Maltoheptaose -> Maltooligosyltrehalose  (cytosol)
   Genes: WP_084527620.1
2. MOTH
   H2O + Maltooligosyltrehalose -> Maltopentaose + Trehalose  (cytosol)

Other
1. Ammomnium proton dissociation (NH3c)
   H+ + Ammonia <-> Ammonium  (cytosol)
   Genes: none (spontaneous)

Biomass and maintenance functions
1. Nucleoside-triphosphatase (ATP) (NTP1), EC 3.6.4.9
   ATP + H2O -> ADP + H+ + Phosphate  (cytosol)
   Genes: WP_073053238.1 or WP_073058032.1
2. ATP maintenance requirement (ATPM), EC 3.6.1.15, 3.6.1.3, 3.6.1.5
   ATP + H2O -> ADP + H+ + Phosphate  (cytosol)
   Genes: none (spontaneous)

Photorespiration/Glyoxylate Degredation
1. Oxalate decarboxylase (OXADC), EC 4.1.1.2
   H+ + Oxalate -> CO2 + Formate  (cytosol)
   Genes: WP_073053484.1

Gluconeogenesis
1. Pyruvate dehydrogenase (lipoamide) (PDHa), EC 1.2.4.1
   H+ + Pyruvate + Lipoamide -> CO2 + S-Acetyldihydrolipoamide  (cytosol)
   Genes: WP_073052743.1 or WP_073054290.1
2. Pyruvate dehydrogenase (dihydrolipoamide) reversible (PDHbr), EC 2.3.1.12
   Coenzyme A + S-Acetyldihydrolipoamide <-> Acetyl-CoA + Dihydrolipoamide  (cytosol)

Respiration
1. Polyphosphate kinase (PPK2r)
   ATP + Diphosphate -> ADP + Inorganic triphosphate  (cytosol)
   Genes: WP_073050960.1 or WP_084527850.1
2. Polyphosphate kinase (PPKr)
   ATP + Phosphate -> ADP + Diphosphate  (cytosol)
   Genes: WP_084527850.1

Vitamin B6 metabolism
1. Pyridoxine oxidase (PYDXNO), EC 1.4.3.5
   O2 + Pyridoxine -> Hydrogen peroxide + Pyridoxal  (cytosol)
   Genes: WP_073051480.1

Raffinose Metabolism
1. Raffinose hydrolyzing enzyme (RAFH), EC 3.2.1.26
   H2O + Raffinose -> D-Fructose + Melibiose  (cytosol)
   Genes: WP_073054599.1

Alternate Carbon source
1. Raffinose hydrolase (RAFHpp), EC 3.2.1.26
   H2O + Raffinose -> D-Fructose + Melibiose  (periplasm)
   Genes: WP_073054599.1

Pentose and glucuronate interconversions
1. Ribitol transport in via proton symporter (Rbtt2)
   H+ [extracellular space] + Ribitol [extracellular space] -> H+ [cytosol] + Ribitol [cytosol]
2. Ribitol dehydrogenase (RBTDG), EC 1.1.1.56
   Nicotinamide adenine dinucleotide + Ribitol <-> H+ + Nicotinamide adenine dinucleotide - reduced + D-Ribulose  (cytosol)
   Genes: WP_073053889.1

Secondary transporters
1. D sorbitol transport in via proton symport (SBTt2)
   H+ [extracellular space] + D-Sorbitol [extracellular space] -> H+ [cytosol] + D-Sorbitol [cytosol]

Alanine, aspartate and glutamate metabolism
1. Serine-pyruvate aminotransferase (SPTc), EC 2.6.1.51
   Pyruvate + L-Serine <-> L-Alanine + Hydroxypyruvate  (cytosol)
   Genes: WP_073057809.1

Oxidoreduction of electron transfer metabolites
1. Succinyl-coA reductase (NADPH) (SSCOARy), EC 1.2.1.76
   H+ + Nicotinamide adenine dinucleotide phosphate - reduced + Succinyl-CoA <-> Coenzyme A + Nicotinamide adenine dinucleotide phosphate + Succinic semialdehyde  (cytosol)
   Genes: WP_073054467.1

Cofactor and Prosthetic Group Metabolism
1. Hydrogen peroxide reductase (thioredoxin) (THIORDXi), EC 1.11.1.16
   Hydrogen peroxide + Reduced thioredoxin -> 2 H2O + Oxidized thioredoxin  (cytosol)
   Genes: (WP_073053120.1 and WP_073055296.1) or (WP_073053302.1 and WP_073055296.1) or (WP_073055706.1 and WP_084526873.1)

ATP-driven transport
1. L-threonine transport via ABC system (THRabc)
   ATP [cytosol] + H2O [cytosol] + L-Threonine [extracellular space] -> ADP [cytosol] + H+ [cytosol] + Phosphate [cytosol] + L-Threonine [cytosol]
   Genes: WP_073051714.1 and WP_073052565.1 and WP_073052566.1 and WP_073052568.1 and WP_084527040.1

Thiamine metabolism
1. Thiaminase (TMN), EC 3.5.99.2
   H2O + Thiamin -> 4-Amino-5-hydroxymethyl-2-methylpyrimidine + 4-Methyl-5-(2-hydroxyethyl)-thiazole + H+  (cytosol)
   Genes: WP_073055263.1

Tryptophan metabolism
1. Tryptophan transaminase (TRPTA), EC 2.6.1.27
   2-Oxoglutarate + L-Tryptophan <-> L-Glutamate + Indolepyruvate  (cytosol)
   Genes: WP_073051697.1 or WP_073056745.1 or WP_073057747.1

UREA CYCLE
1. Urease (UREA), EC 3.5.1.5
   2 H+ + H2O + Urea -> CO2 + 2 Ammonium  (cytosol)
   Genes: WP_073053049.1 and WP_073053050.1 and WP_073053052.1

Transport, ABC system
1. Urea transport via ABC system (periplasm) (UREAabcpp)
   ATP [cytosol] + H2O [cytosol] + Urea [periplasm] -> ADP [cytosol] + H+ [cytosol] + Phosphate [cytosol] + Urea [cytosol]
   Genes: WP_073051715.1 and WP_073051925.1 and WP_073051926.1 and WP_073052801.1 and WP_084526903.1

Xylan Metabolism
1. Exo-xylosidase (XYLOS2)
   2 H2O + Xylotriose <-> 3 D-Xylose  (cytosol)
2. Exo-xylosidase (XYLOS3)
   H2O + Xylobiose <-> 2 D-Xylose  (cytosol)